One subsystem of Gut microbiome atlas model msp_1279, a genome-scale metabolic model of unclassified Ruminococcaceae (metagenomic species pangenome msp_1279): 12 reactions.
The model file names no subsystems; reactions are grouped by the subsystem or pathway that their identifiers have in BiGG, VMH, KEGG or MetaCyc, so a group may be only a fragment of its pathway.

1. rxn00735, EC 1.1.1.85
   NADH + CO2 + 2-Oxobutyrate ⇌ NAD + D-erythro-3-Methylmalate  (cytosol)

2. rxn02751
   H2O + Citraconate ⇌ D-erythro-3-Methylmalate  (cytosol)

3. 3-Carboxy-3-hydroxy-4-methylpentanoate 3-methyl-2-oxobutanoate-lyase, EC 2.3.3.13, 4.1.3.12
   H2O + Acetyl-CoA + 3-Methyl-2-oxobutanoate → CoA + H+ + 2-Isopropylmalate  (cytosol)

4. 2-Isopropylmalate hydro-lyase, EC 4.2.1.33
   2-Isopropylmalate ⇌ H2O + 2-Isopropylmaleate  (cytosol)

5. 3-Isopropylmalate hydro-lyase, EC 4.2.1.33
   3-Isopropylmalate ⇌ H2O + 2-Isopropylmaleate  (cytosol)

6. (R)-2-Methylmalate hydro-lyase, EC 4.2.1.35
   D-Citramalate ⇌ H2O + Citraconate  (cytosol)

7. 3-Isopropylmalate:NAD+ oxidoreductase, EC 1.1.1.85
   NAD + 3-Isopropylmalate ⇌ NADH + H+ + 2-isopropyl-3-oxosuccinate  (cytosol)

8. (R)-2,3-Dihydroxy-3-methylbutanoate:NADP+ oxidoreductase, EC 1.1.1.86
   NADPH + H+ + 2-Oxo-3-hydroxyisovalerate → NADP + 2,3-Dihydroxy-isovalerate  (cytosol)

9. 2-aceto-2-hydroxybutanoate synthase, EC 4.1.3.18
   Pyruvate + H+ + 2-Oxobutyrate → CO2 + 2-Aceto-2-hydroxybutanoate  (cytosol)

10. (S)-2-Aceto-2-hydroxybutanoate:NADP+ oxidoreductase (isomerizing), EC 1.1.1.86, 5.4.99.3
   2-Aceto-2-hydroxybutanoate ⇌ (R)-3-Hydroxy-3-methyl-2-oxopentanoate  (cytosol)

11. (R)-2,3-Dihydroxy-3-methylpentanoate:NADP+ oxidoreductase, EC 1.1.1.86
   NADPH + H+ + (R)-3-Hydroxy-3-methyl-2-oxopentanoate → NADP + 2,3-Dihydroxy-3-methylvalerate  (cytosol)

12. (R)-2,3-Dihydroxy-3-methylpentanoate hydro-lyase, EC 4.2.1.9
   2,3-Dihydroxy-3-methylvalerate → H2O + 3MOP  (cytosol)

Subsystem: Valine, leucine and isoleucine biosynthesis